Phytoene biosynthesis in Streptomyces oceani

Class: Carotenoid biosynthesis. Proteins placed by automatic annotation (unreviewed entries).

Other members. Genes: AN216_20175 (A0A1E7JXV7), AN216_10050 (A0A1E7KJ32)
